Protein biosynthesis > aminoacyl-tRNA synthetase activities > glutamate-tRNA ligase
Marchantia polymorpha, MapMan bin assignment (MapMan store resource 538)

Identifier: 17.2.7
Parent bin: Protein biosynthesis > aminoacyl-tRNA synthetase activities

Genes assigned to this bin (2):
- mapoly0005s0181
- mapoly0023s0025
